LPS lipid A biosynthesis in Flagellimonas flava

Class: Bacterial outer membrane biogenesis. Proteins placed by automatic annotation (unreviewed entries).

Member: UDP-3-O-(3-hydroxymyristoyl)glucosamine N-acyltransferase (EC 2.3.1.191). Genes: lpxD (SAMN04488116_0970, A0A1M5IXJ2)
  a UDP-3-O-[(3R)-3-hydroxyacyl]-alpha-D-glucosamine + a (3R)-hydroxyacyl-[ACP] = a UDP-2-N,3-O-bis[(3R)-3-hydroxyacyl]-alpha-D-glucosamine + holo-[ACP] + H(+) [RHEA:53836]
